# Rhizobium sp. N941

Carbohydrate-active enzymes of this genome, by CAZy family (locus or protein name [GenBank protein]).
Taxonomy ID: 1703971
Lineage: cellular organisms; Bacteria; Pseudomonadati; Pseudomonadota; Alphaproteobacteria; Hyphomicrobiales; Rhizobiaceae; Rhizobium/Agrobacterium group; Rhizobium; unclassified Rhizobium
Glycoside Hydrolases (GH) in 74 proteins; GlycosylTransferases (GT) in 65 proteins; Polysaccharide Lyases (PL) in 2 proteins; Carbohydrate Esterases (CE) in 6 proteins; Carbohydrate-Binding Modules (CBM) in 9 proteins

GH1 (1): AMK07_CH03868 [ANM25111.1]
GH2 (4): AMK07_CH02596 [ANM23874.1]; AMK07_CH00540 [ANM21873.1]; AMK07_CH04261 [ANM25489.1]; AMK07_CH03934 (LacZ) [ANM25177.1]
GH3 (4): AMK07_PD00254 [ANM26917.1]; AMK07_PE00576 (Bgls-2) [ANM27707.1]; AMK07_CH01888 (NagZ) [ANM23183.1]; AMK07_PC100050 (Bgls-1) [ANM26347.1]
GH4 (2): AMK07_PD00117 (Agal-1) [ANM26780.1]; AMK07_PD00122 (Agal-2) [ANM26785.1]
GH5 (1): AMK07_CH00273 [ANM21615.1]
GH8 (1): AMK07_CH01582 [ANM22898.1]
GH10 (1): AMK07_CH03406 [ANM24668.1]
GH13 (6): AMK07_PD00320 (MalL) [ANM26983.1]; AMK07_CH02406 (TreS) [ANM23686.1]; AMK07_CH00765 (AglA) [ANM22093.1]; AMK07_PE00334 [ANM27465.1]; AMK07_CH03256 [ANM24520.1]; AMK07_PD00008 (TreY) [ANM26672.1]
GH16 (1): AMK07_CH03575 [ANM24836.1]
GH19 (1): AMK07_CH01325 [ANM22644.1]
GH20 (2): AMK07_CH03915 [ANM25158.1]; AMK07_PD00360 [ANM27023.1]
GH23 (4): AMK07_CH03025 [ANM24293.1]; AMK07_CH01408 [ANM22726.1]; AMK07_CH03030 [ANM24298.1]; AMK07_CH01860 [ANM23157.1]
GH24 (2): AMK07_CH01984 [ANM23274.1]; AMK07_CH01163 [ANM22485.1]
GH25 (3): AMK07_CH03034 [ANM24302.1]; AMK07_CH01460 [ANM22776.1]; AMK07_CH02391 [ANM23671.1]
GH26 (1): AMK07_CH00079 [ANM21427.1]
GH28 (1): AMK07_PE00363 [ANM27494.1]
GH29 (2): AMK07_PA00048 [ANM25680.1]; AMK07_PE00379 [ANM27510.1]
GH32 (1): AMK07_PE00048 [ANM27191.1]
GH33 (1): neuraminidase [ANM25963.1]
GH38 (1): AMK07_PE00583 [ANM27714.1]
GH39 (1): AMK07_PA00056 [ANM25688.1]
GH42 (1): AMK07_CH02821 [ANM24095.1]
GH43+CBM91 (1): AMK07_CH02592 (XynB) [ANM23870.1]
GH51 (1): AMK07_PD00141 (AbfA) [ANM26804.1]
GH77 (1): AMK07_PE00315 [ANM27446.1]
GH78 (1): AMK07_PA00046 [ANM25678.1]
GH88 (1): AMK07_PE00395 (UgL) [ANM27526.1]
GH94 (1): AMK07_PD00364 [ANM27027.1]
GH102 (1): AMK07_CH00009 [ANM21364.1]
GH103 (4): AMK07_CH03784 [ANM25028.1]; AMK07_CH04378 [ANM25605.1]; AMK07_CH00164 [ANM21510.1]; AMK07_CH03035 [ANM24303.1]
GH105 (1): AMK07_PE00364 [ANM27495.1]
GH127 (1): AMK07_CH04086 [ANM25316.1]
GH136 (1): AMK07_CH01986 [ANM23276.1]
GH141 (1): AMK07_PB00204 [ANM26125.1]
GH144 (1): AMK07_CH04249 [ANM25477.1]
GH154 (2): AMK07_CH00082 [ANM21430.1]; AMK07_PE00399 [ANM27530.1]
GHnc (5): AMK07_CH00743 [ANM22071.1]; AMK07_CH00609 [ANM21939.1]; AMK07_CH03421 [ANM24683.1]; AMK07_CH02754 [ANM24030.1]; AMK07_CH02753 [ANM24029.1]
GHnc+GH13 (1): AMK07_PE00335 (GlgE) [ANM27466.1]
GT1 (4): AMK07_PD00039 [ANM26703.1]; AMK07_PD00041 [ANM26705.1]; AMK07_CH03417 (fragment) [ANM24679.1]; AMK07_CH03416 (fragment) [ANM24678.1]
GT2 (17): AMK07_CH00829 [ANM22156.1]; AMK07_PB00201 [ANM26122.1]; AMK07_CH00312 [ANM21652.1]; AMK07_CH00077 [ANM21425.1]; AMK07_CH01562 [ANM22878.1]; AMK07_CH03414 [ANM24676.1]; AMK07_PC100296 (NodC) [ANM26591.1]; AMK07_CH03413 [ANM24675.1]; AMK07_PE00052 [ANM27195.1]; AMK07_CH03397 [ANM24659.1]; AMK07_CH01159 [ANM22481.1]; AMK07_CH03415 [ANM24677.1]; AMK07_CH03392 (fragment) [ANM24654.1]; AMK07_CH01580 [ANM22896.1]; AMK07_CH03393 [ANM24655.1]; AMK07_CH01365 [ANM22684.1]; AMK07_CH02916 [ANM24188.1]
GT2+CEnc (1): AMK07_CH03396 [ANM24658.1]
GT4 (14): AMK07_CH03577 [ANM24838.1]; AMK07_CH01599 [ANM22914.1]; AMK07_PD00057 [ANM26721.1]; AMK07_CH00828 [ANM22155.1]; AMK07_CH04258 [ANM25486.1]; AMK07_CH04260 [ANM25488.1]; AMK07_PB00067 [ANM25988.1]; AMK07_CH03407 [ANM24669.1]; AMK07_CH03268 [ANM24532.1]; AMK07_CH03137 (LpcC) [ANM24404.1]; AMK07_PB00199 [ANM26120.1]; AMK07_PD00040 [ANM26704.1]; AMK07_PB00200 [ANM26121.1]; AMK07_CH03578 [ANM24839.1]
GT5 (1): AMK07_CH03820 (GlgA) [ANM25063.1]
GT8 (3): AMK07_CH03664 [ANM24915.1]; AMK07_CH03155 [ANM24421.1]; AMK07_CH03586 [ANM24847.1]
GT19 (1): AMK07_CH02072 (LpxB) [ANM23359.1]
GT20 (1): AMK07_CH00536 (OtsA) [ANM21869.1]
GT23 (1): AMK07_PC100298 (NodZ) [ANM26593.1]
GT25 (1): AMK07_CH01113 [ANM22437.1]
GT26 (2): AMK07_PB00205 [ANM26126.1]; AMK07_CH00758 [ANM22086.1]
GT28 (1): AMK07_CH03012 (MurG) [ANM24281.1]
GT30 (1): AMK07_CH00894 [ANM22220.1]
GT35 (1): AMK07_CH03817 (GlgP) [ANM25060.1]
GT41 (1): AMK07_CH00734 [ANM22062.1]
GT51 (6): AMK07_CH04302 (MtgA) [ANM25530.1]; AMK07_CH01301 [ANM22620.1]; AMK07_CH00189 [ANM21534.1]; AMK07_CH01688 (MrcA) [ANM22996.1]; AMK07_PD00009 [ANM26673.1]; AMK07_CH01174 [ANM22496.1]
GT83 (3): AMK07_CH01364 [ANM22683.1]; AMK07_CH01363 [ANM22682.1]; AMK07_CH01366 [ANM22685.1]
GT84+GH189+GH94 (1): AMK07_CH04318 (NdvB) [ANM25546.1]
GT119 (1): AMK07_CH03013 (FtsW) [ANM24282.1]
GT121 (1): AMK07_PB00005 [ANM25926.1]
GTnc (3): AMK07_CH03587 [ANM24848.1]; AMK07_CH00919 [ANM22245.1]; AMK07_CH03582 [ANM24843.1]
PL3 (1): AMK07_PC100073 [ANM26370.1]
PL33 (1): AMK07_PE00392 [ANM27523.1]
CE4 (3): AMK07_CH03308 [ANM24572.1]; AMK07_PC100297 (NodB) [ANM26592.1]; AMK07_CH01501 (fragment) [ANM22817.1]
CE9 (1): AMK07_CH04275 (NagA) [ANM25503.1]
CE11 (1): AMK07_CH03004 (LpxC) [ANM24273.1]
CBM48+GH13 (5): AMK07_CH03818 (Glgβ-1) [ANM25061.1]; AMK07_PD00169 (Glgx-2) [ANM26832.1]; AMK07_PE00333 (Glgβ-2) [ANM27464.1]; AMK07_PE00316 (TreZ) [ANM27447.1]; AMK07_CH03822 (Glgx-1) [ANM25065.1]
CBM50 (2): AMK07_CH01445 [ANM22762.1]; AMK07_CH03773 [ANM25017.1]
CBM50+CBM50 (1): AMK07_CH01897 [ANM23192.1]